Regulon: augustus_masked-scaffold01519-abinit-gene-0.16 targets (part 2 of 4)
Species: Castanea mollissima
Database: PlantRegMap

Genes with the motif in their promoter, continued:
augustus_masked-scaffold29093-abinit-gene-0.0 augustus_masked-scaffold29567-abinit-gene-0.0 augustus_masked-scaffold30721-abinit-gene-0.1 augustus_masked-scaffold30805-abinit-gene-0.0 augustus_masked-scaffold30808-abinit-gene-0.0 augustus_masked-scaffold31025-abinit-gene-0.0 augustus_masked-scaffold31128-abinit-gene-0.0 augustus_masked-scaffold31283-abinit-gene-0.0 augustus_masked-scaffold31694-abinit-gene-0.1 augustus_masked-scaffold31718-abinit-gene-0.0 augustus_masked-scaffold31736-abinit-gene-0.0 augustus_masked-scaffold32267-abinit-gene-0.1 augustus_masked-scaffold32602-abinit-gene-0.1 augustus_masked-scaffold33156-abinit-gene-0.1 augustus_masked-scaffold33831-abinit-gene-0.1 augustus_masked-scaffold34683-abinit-gene-0.0 augustus_masked-scaffold34692-abinit-gene-0.0 augustus_masked-scaffold34747-abinit-gene-0.1 augustus_masked-scaffold34793-abinit-gene-0.0 augustus_masked-scaffold35187-abinit-gene-0.1 augustus_masked-scaffold35559-abinit-gene-0.0 augustus_masked-scaffold35559-abinit-gene-0.2 augustus_masked-scaffold35835-abinit-gene-0.1 augustus_masked-scaffold36036-abinit-gene-0.0 augustus_masked-scaffold36348-abinit-gene-0.0
augustus_masked-scaffold36397-abinit-gene-0.0 augustus_masked-scaffold38177-abinit-gene-0.0 augustus_masked-scaffold38250-abinit-gene-0.1 augustus_masked-scaffold38288-abinit-gene-0.0 augustus_masked-scaffold38449-abinit-gene-0.0 augustus_masked-scaffold38799-abinit-gene-0.0 augustus_masked-scaffold40359-abinit-gene-0.0 augustus_masked-scaffold40360-abinit-gene-0.1 augustus_masked-scaffold40753-abinit-gene-0.0 augustus_masked-scaffold41024-abinit-gene-0.1 augustus_masked-scaffold41151-abinit-gene-0.0 augustus_masked-scaffold41211-abinit-gene-0.0 g10008 g10009 g10060 g10074 g10083 g10084 g10141 g10193 g10284 g10298 g103 g10300 g10303
g10372 g10374 g10375 g10422 g1044 g10459 g10506 g10517 g10537 g10541 g10545 g10583 g10592 g10594 g10620 g10665 g10668 g10752 g10777 g10847 g10861 g10872 g10916 g10947 g10950
g10961 g1097 g10981 g11014 g11036 g11057 g11086 g11161 g11180 g11195 g11207 g11208 g11223 g11244 g11256 g11282 g11286 g11309 g11323 g11388 g11429 g11462 g11486 g11496 g11512
g11577 g11585 g11598 g11614 g11625 g1163 g11672 g11717 g11830 g11864 g11880 g11927 g11928 g11930 g11932 g11979 g12034 g1204 g12056 g12110 g12114 g12117 g12137 g12170 g1219
g12192 g1220 g1221 g12212 g12230 g1226 g12310 g12343 g12358 g12366 g12388 g12408 g12475 g1248 g12523 g12532 g12546 g12566 g12576 g12579 g12594 g12596 g12605 g12609 g12616
g12650 g12732 g12816 g12840 g12904 g12915 g12916 g12946 g12994 g13005 g13037 g1305 g13060 g1312 g13131 g13134 g13136 g13155 g13164 g1320 g13218 g13255 g13319 g13325 g13345
g13383 g13435 g13440 g13482 g13525 g1353 g13538 g13554 g13568 g13569 g13575 g13598 g13642 g13672 g13689 g1376 g13814 g1384 g13911 g13928 g13982 g13993 g14038 g14080 g14151
g14179 g14185 g14189 g14267 g14282 g1429 g14324 g14329 g14338 g14398 g14399 g1452 g14527 g1453 g14567 g14623 g14702 g1471 g14737 g14739 g14770 g14772 g14804 g1485 g14854
g14975 g14989 g14995 g1501 g1507 g15132 g15161 g15208 g15210 g15221 g15228 g15239 g15244 g15278 g1528 g15282 g15283 g15331 g15351 g15356 g15387 g15408 g15420 g15441 g15474
g15480 g15481 g15483 g15517 g15578 g15628 g15708 g15715 g15722 g15724 g15753 g15756 g15765 g15798 g15879 g1591 g15979 g16018 g16078 g1609 g16128 g16152 g1616 g16193 g16233
g16243 g16248 g16289 g1630 g16308 g16383 g16428 g1643 g16467 g16478 g16522 g16538 g16584 g16594 g1663 g1666 g16693 g16698 g16719 g16744 g16747 g1676 g16760 g16761 g16773
g16775 g16788 g16813 g16819 g16826 g16843 g16892 g16926 g17004 g17008 g1701 g17075 g17092 g17100 g17119 g17136 g17137 g17140 g17205 g1721 g17213 g17219 g17222 g17234 g17248
g17252 g17261 g17266 g17316 g1737 g1738 g17424 g17425 g17451 g17460 g17469 g17476 g17531 g17546 g17565 g17623 g17625 g17710 g1773 g17767 g17803 g1781 g17837 g17872 g17913
g17918 g17931 g17932 g17963 g18002 g18026 g1803 g18048 g18090 g18120 g18121 g18124 g18131 g18176 g1822 g1824 g18251 g18259 g1827 g18283 g18316 g18332 g1835 g1836 g1838
g18493 g18500 g18536 g18546 g18568 g18594 g18597 g18624 g18652 g1866 g18664 g18683 g18697 g18765 g18783 g18786 g18819 g18855 g18868 g18932 g18934 g18989 g19004 g19049 g19095
g19117 g19144 g19183 g19260 g19315 g19325 g19360 g1937 g19372 g1939 g19392 g19394 g19416 g1943 g19442 g19513 g19563 g19573 g19603 g19604 g1961 g19634 g19644 g19662 g19740
g19760 g19795 g19810 g19821 g19850 g19892 g19902 g19912 g1992 g19926 g1993 g19948 g19969 g19971 g19974 g19981 g20007 g20044 g20122 g20124 g20132 g20213 g20268 g20287 g20296
g20324 g20332 g20335 g20454 g20468 g20493 g20523 g2053 g2057 g20615 g2062 g20669 g20699 g20701 g20703 g20732 g20746 g20821 g20832 g20862 g20884 g20895 g2090 g20905 g20920
g20970 g21016 g21028 g21048 g21086 g21202 g2122 g21239 g21247 g21287 g21335 g21339 g21375 g2138 g21396 g21397 g21398 g21430 g21464 g21481 g21482 g21549 g21550 g21553 g2157
g21570 g21581 g21589 g21625 g21635 g21669 g21680 g21695 g21719 g21733 g21780 g21781 g21783 g21803 g21856 g21891 g21900 g21950 g21961 g22006 g22013 g22064 g22120 g22137 g22138
g22162 g22186 g22194 g22338 g22341 g22348 g22429 g22430 g22451 g22482 g2253 g22585 g22603 g22611 g2262 g22639 g2268 g22705 g22720 g22727 g22740 g2279 g22805 g22820 g22840
g22857 g22888 g22889 g22905 g22939 g22983 g22986 g22994 g23 g23002 g23016 g23017 g23024 g23067 g23073 g23094 g23101 g23104 g23128 g23147 g23156 g23162 g23173 g2322 g23225
g23254 g23265 g23346 g23353 g23440 g23470 g23498 g23514 g23550 g23557 g23564 g23565 g2359 g23622 g23640 g2367 g23670 g23673 g23683 g23755 g23776 g23872 g23879 g23880 g23904
g23949 g23950 g23951 g2400 g24044 g24052 g24064 g24094 g24103 g24105 g24138 g24172 g24208 g24226 g2425 g24278 g24287 g24312 g24349 g24373 g2438 g24513 g24617 g24651 g24657
g24863 g24876 g24897 g2491 g24964 g24966 g24977 g24983 g25019 g25024 g25055 g2507 g25076 g25078 g25083 g2509 g25179 g2519 g25231 g25238 g25289 g25334 g25382 g25493 g2551
g25575 g2558 g25608 g25640 g2572 g25744 g25751 g25832 g25837 g25846 g25852 g25904 g25928 g25934 g25949 g25960 g25977 g25986 g26007 g26036 g26039 g26096 g2612 g26138 g26159
g26177 g26206 g26209 g26292 g263 g26300 g26308 g26369 g26389 g26433 g26462 g26467 g26495 g26514 g26540 g26593 g26615 g26645 g26664 g26772 g2679 g26852 g26899 g26938 g27025
g27035 g27071 g27116 g27183 g27207 g27239 g2726 g2727 g27271 g27283 g27366 g27368 g27375 g27410 g27413 g27475 g27505 g27506 g27518 g27534 g27546 g27587 g27638 g27641 g27686
g27697 g27733 g27753 g27869 g27892 g27913 g27934 g27957 g27965 g27967 g2799 g27992 g28026 g28052 g28099 g28102 g28104 g28110 g28115 g28122 g28155 g28176 g28181 g28189 g2823
g2827 g2830 g28317 g28352 g28387 g28392 g28409 g2842 g2845 g28485 g2849 g28561 g28594 g28597 g28743 g28765 g28778 g28819 g28825 g2895 g2896 g29061 g29111 g29116 g2914
g29151 g29159 g29174 g29183 g2921 g2922 g2923 g29236 g29263 g29300 g29309 g29355 g2942 g2943 g29437 g29469 g29473 g29616 g29664 g29670 g29672 g29685 g29725 g29731 g29732
g29738 g29742 g29776 g29777 g29822 g29831 g29832 g29847 g29949 g29971 g30007 g30039 g30058 g30139 g30157 g30171 g30227 g3028 g30286 g30289 g30344 g30379 g30425 g30433 g30465
g30467 g30474 g30511 g30640 g30666 g30767 g30781 g30784 g30792 g3080 g30836 g30884 g30939 g30942 g30950 g30979 g30985 g30989 g30993 g31015 g31026 g31070 g31098 g31116 g31161
g31208 g31210 g31227 g31240 g31255 g31298 g31318 g31319 g31323 g31341 g3139 g31466 g31499 g31584 g31628 g31721 g31741 g31746 g31748 g31756 g31769 g31797 g31801 g31812 g31833
g31838 g31854 g31881 g31908 g31993 g32011 g3211 g32118 g32195 g32241 g32261 g32268 g32293 g32304 g32358 g32366 g32413 g32479 g32541 g32546 g32586 g32598 g32602 g32714 g32783
g32814 g32827 g32863 g32881 g32908 g32928 g32953 g33024 g33026 g33075 g33084 g33102 g33103 g33159 g33188 g33196 g33211 g33221 g33223 g33231 g33242 g3325 g33262 g33478 g33523
g33586 g33598 g33661 g33686 g33689 g33757 g33761 g33788 g33809 g3384 g33936 g33972 g33976 g34006 g34017 g34050 g3406 g34081 g34102 g34186 g34202 g34203 g34210 g34223 g34289
g34311 g34372 g34516 g34526 g34617 g34620 g3464 g34648 g34650 g34701 g34705 g34831 g34834 g34836 g34852 g34873 g3488 g34906 g3491 g34923 g34926 g34949 g34960 g34970 g34994
g35025 g35066 g35076 g35079 g35099 g35102 g35130 g35155 g35158 g35175 g35182 g3520 g35219 g35223 g35403 g35427 g35449 g35539 g35574 g35577 g35581 g35614 g35638 g35641 g35661
g35678 g35682 g35698 g3574 g35808 g35820 g35846 g35856 g3588 g35913 g35956 g35982 g35993 g35994 g36015 g36096 g36108 g36119 g36181 g36272 g36274 g36295 g36296 g3631 g36379
g36412 g36473 g36510 g36521 g36551 g36553 g36559 g36564 g36579 g36609 g36610 g36622 g36625 g36644 g36712 g36732 g36744 g36944 g36958 g36962 g36982 g36997 g37027 g3708 g37091
g37092 g37103 g37115 g37156 g37164 g37199 g37241 g37253 g37293 g37381 g37414 g37427 g37428 g37472 g37485 g37505 g37519 g37534 g37546 g37552 g37564 g37584 g37593 g37595 g37610
g3770 g37730 g37789 g3779 g37848 g37859 g37908 g37910 g37957 g38002 g38035 g3804 g38089 g38094 g38115 g38135 g38140 g38192 g38198 g38290 g38365 g38370 g38394 g38401 g38468
g38481 g38665 g38672 g38711 g38757 g38862 g3887 g38870 g38877 g38880 g3889 g3890 g38986 g3901 g39017 g39043 g39065 g39110 g39145 g39262 g39278 g39294 g39329 g39342 g39372
g3940 g39411 g39457 g39471 g3948 g39507 g39522 g39585 g39601 g39629 g39731 g39787 g39788 g39798 g39841 g39847 g39857 g39858 g39873 g39896 g39941 g39966 g4001 g4002 g40075
g40093 g40108 g40118 g40136 g40156 g40203 g40245 g40247 g40302 g40413 g4044 g40479 g40501 g40523 g40524 g40541 g40578 g40647 g40706 g40755 g40762 g40804 g40844 g40861 g40908
g40929 g40931 g40948 g41056 g41098 g41110 g41160 g41176 g41214 g41221 g41265 g4127 g41314 g41319 g41327 g41336 g41378 g41379 g41394 g41405 g41471 g41493 g4151 g41519 g41613
g41617 g41653 g41677 g41721 g41722 g41735 g41746 g41756 g41757 g41793 g41806 g41823 g41841 g41844 g41851 g41856 g41891 g4191 g41930 g41950 g42000 g42013 g42016 g42112 g42146
g42192 g42212 g4223 g42275 g42276 g42298 g42306 g42320 g42335 g42357 g42361 g42460 g42481 g42485 g42505 g42567 g42604 g42677 g42680 g42695 g42701 g42786 g42796 g42836 g42848
g42869 g42876 g42881 g42899 g42934 g42958 g42976 g42988 g43038 g43039 g4304 g4309 g43116 g43118 g43164 g43193 g43225 g43245 g43270 g43326 g43345 g43360 g43376 g43405 g43414
g43476 g43480 g43618 g43622 g43630 g43644 g43648 g4368 g43722 g43723 g43742 g43746 g43772 g43836 g43883 g43884 g4390 g4391 g4394 g43983 g43995 g43998 g44074 g44083 g44085
g44086 g44129 g44206 g44231 g44240 g44243 g44244 g44274 g44306 g44340 g44345 g44365 g4444 g44540 g44572 g44581 g4460 g44639 g44652 g44659 g44680 g44707 g44722 g4486 g44904
g44912 g44922 g44933 g45086 g45119 g45144 g45160 g45189 g4520 g45203 g45206 g45218 g4523 g45240 g45264 g45266 g45300 g45310 g45319 g45331 g45334 g45341 g45368 g45468 g45489
g45490 g45495 g45513 g45525 g45577 g45637 g45740 g45742 g4576 g45783 g45858 g4588 g45880 g45958 g45975 g45995 g46025 g46029 g4608 g46231 g46232 g46241 g46243 g46262 g46274
g46278 g46285 g46328 g46352 g46429 g46430 g46495 g46514 g46576 g46579 g46583 g46621 g46636 g46650 g46722 g46747 g46769 g46838 g46861 g46896 g46915 g46973 g46982 g47020 g47024
g47047 g47055 g47059 g47062 g47072 g47177 g47181 g47195 g47201 g47262 g47282 g47287 g47334 g47339 g47346 g47349 g47439 g47523 g47532 g4757 g47711 g47735 g47755 g47770 g47800
g47834 g4787 g47935 g47980 g48018 g48038 g48077 g4808 g48092 g48099 g48148 g48160 g48173 g48174 g482 g48206 g48250 g48260 g48311 g48324 g48354 g48388 g48495 g48526 g48543
g48619 g48625 g48648 g48649 g48657 g48698 g48730 g48835 g48908 g48982 g49017 g49018 g49043 g49056 g4910 g49114 g49143 g49153 g49154 g49158 g49218 g49221 g49278 g49348 g49427
g49487 g49549 g49584 g49627 g49644 g49693 g49708 g49709 g49716 g49761 g49768 g4977 g49780 g49784 g4984 g49872 g49880 g49893 g49894 g49895 g49900 g49937 g4994 g49973 g49977
g49996 g50107 g50108 g50145 g50161 g50168 g5021 g50211 g50229 g50237 g50258 g50270 g50325 g50341 g50343 g50376 g50460 g50479 g50481 g50507 g50512 g50554 g50574 g50605 g50614
g50668 g50748 g50761 g50806 g50811 g50842 g50866 g50873 g50879 g50885 g5100 g51027 g5104 g51094 g51097 g51099 g51106 g51171 g51177 g51208 g51212 g51247 g51266 g51285 g51343
g51344 g51376 g51389 g5141 g51454 g51461 g51573 g5161 g51623 g51632 g51643 g51672 g51673 g51746 g51793 g51885 g51912 g51935 g51981 g52020 g52123 g5217 g52217 g52220 g52223
g52301 g52361 g52367 g5238 g52433 g52438 g52457 g52496 g52550 g52555 g52613 g52647 g52650 g52653 g52654 g5276 g52775 g52836 g5290 g52909 g52951 g52956 g52983 g52992 g52995
g53000 g53006 g53010 g53065 g53089 g53123 g53152 g53155 g53171 g53185 g53197 g5321 g53243 g53259 g53260 g53269 g53290 g53321 g53370 g53389 g53403 g53437 g53505 g53542 g53548
g53605 g53692 g53702 g5371 g5372 g53723 g53736 g53737 g53760 g53799 g53850 g53851 g53859 g53882 g53924 g53954 g53969 g53997 g54017 g5402 g54033 g54117 g54121 g54199 g54202
g54244 g54253 g54270 g54287 g54294 g5432 g54324 g54342 g54382 g54429 g54450 g54501 g54527 g54547 g54565 g54583 g54594 g54595 g54598 g54665 g54685 g54710 g54726 g54778 g54790
g54794 g54832 g54858 g54878 g54902 g54924 g5497 g55006 g55070 g55076 g55087 g55094 g55095 g55118 g55173 g55175 g55270 g55280 g55291 g55298 g55305 g55351 g55363 g55392 g55509
g55601 g55602 g55685 g55895 g55928 g55955 g5600 g56060 g56082 g56084 g56092 g56166 g5617 g56184 g56202 g56253 g56286 g5631 g56318 g5632 g56329 g5633 g56337 g56381 g5639
g56395 g56401 g56418 g56451 g56490 g56515 g5652 g56593 g56619 g56648 g56657 g56666 g56730 g56756 g56781 g56792 g56851 g56896 g56915 g56927 g56934 g56942 g5695 g56966 g56980
g56995 g57015 g57097 g57116 g57126 g57153 g57154 g57165 g572 g57201 g57227 g57238 g57257 g57261 g57315 g57438 g57469 g57498 g57502 g57503 g57511 g5752 g57521 g57541 g57547
g57550 g57564 g5761 g57662 g57706 g57708 g57729 g57763 g57774 g57781 g57789 g57800 g5784 g57907 g57917 g57925 g57943 g57948 g57984 g57996 g5805 g58054 g58055 g58102 g58151
g58164 g58166 g58172 g58174 g58189 g58220 g58227 g58229 g58281 g58387 g58396 g58407 g58420 g58475 g58507 g58524 g5855 g58558 g58652 g5866 g58665 g58687 g5869 g58746 g58787
g58803 g58820 g58858 g58865 g58874 g58894 g58921 g58977 g58994 g59007 g59025 g59044 g59059 g59088 g59104 g59142 g59149 g59161 g59166 g59170 g59200 g59207 g59230 g59279 g5930
g5931 g59318 g59342 g59352 g59397 g59453 g59478 g59498 g59547 g59556 g59557 g59579 g5958 g59582 g59583 g59619 g59622 g59656 g59667 g59683 g59689 g59710 g59770 g5978 g59790
g59801 g59815 g59877 g59878 g59931 g59944 g59998 g60012 g60013 g60109 g60112 g60134 g60146 g60184 g60282 g60357 g60364 g60389 g60407 g60409 g60459 g60499 g60531 g60532 g60545
g60575 g60624 g60664 g6067 g60721 g60739 g60743 g60760 g60767 g60770 g6078 g60786 g60858 g60864 g60868 g60922 g60932 g60938 g60995 g60997 g61025 g61092 g61097 g61147 g61159
g61169 g61203 g61207 g61227 g61289 g61321 g6135 g61356 g61377 g61383 g61389 g61393 g61396 g61398 g6144 g61442 g61462 g61485 g61493 g61504 g61521 g6154 g61562 g61619 g61662
g61683 g61704 g6173 g61732 g61763 g61788 g61795 g61809 g61839 g61847 g61856 g61864 g61885 g61973 g61975 g61982 g61988 g62039 g62154 g62160 g6217 g62175 g62188 g62222 g62229
g62235 g62243 g62266 g62292 g62370 g6238 g62414 g62433 g62436 g62513 g62518 g62519 g62530 g62578 g62581 g62590 g62593 g62654 g62734 g6274 g62745 g62758 g62779 g62800 g62819
g62875 g62885 g62921 g62938 g62942 g62962 g62963 g63002 g63072 g63135 g63154 g63211 g63212 g63218 g63286 g63338 g6334 g6337 g63380 g63399 g63402 g63404 g63418 g6349 g63513
g63518 g6356 g63577 g63646 g63657 g63662 g63703 g63787 g6383 g63852 g63855 g6386 g63876 g63879 g6391 g63953 g64107 g6411 g6414 g64193 g64206 g64224 g64246 g64396 g64494
g64502 g64504 g64515 g64552 g64559 g64660 g64741 g64748 g64766 g64816 g64833 g64854 g64858 g64864 g64897 g64958 g64973 g65004 g651 g65122 g65131 g65138 g65159 g65162 g6517
g65189 g65194 g65282 g65319 g6532 g65368 g65473 g65475 g65531 g65553 g6557 g65584 g65592 g65612 g65674 g6570 g65707 g65771 g65868 g65883 g65919 g65949 g65951 g65955 g65966
g66000 g66010 g66048 g66136 g66152 g66165 g66166 g66172 g66183 g66188 g66210 g66214 g66266 g66267 g6627 g66304 g66327 g66539 g66589 g66600 g66620 g66629 g66632 g66654 g66659
g66669 g66698 g66750 g66781 g66784 g66791 g66828 g66835 g66844 g66847 g66898 g66923 g67048 g6708 g67081 g67117 g67128 g67132 g67264 g6727 g67294 g67325 g67360 g67362 g67390
g67392 g67433 g67442 g67450 g67452 g6746 g67504 g67569 g67605 g67611 g6763 g67714 g67727 g6773 g67768 g67792 g67829 g67880 g67892 g67913 g67925 g67935 g6795 g67996 g68027
g6804 g68076 g6810 g68113 g68118 g68134 g68140 g68165 g68176 g68226 g68231 g68269 g68297 g68322 g68343 g6836 g68360 g6838 g684 g68413 g68538 g68541 g68577 g68595 g68601
g68656 g68679 g68705 g68735 g68760 g68768 g68787 g68788 g68819 g68870 g68883 g68889 g68893 g68967 g69001 g69034 g69043 g69074 g69110 g69167 g69212 g69237 g6924 g69257 g69268
g69284 g69288 g69305 g69306 g69321 g69337 g69415 g69466 g69498 g6950 g69548 g69555 g69597 g69618 g69664 g69692 g69711 g69717 g69742 g69772 g69795 g69807 g69815 g69816 g69884
g69909 g69911 g69918 g6992 g69924 g69944 g69958 g69999 g7005 g70054 g70117 g70134 g70177 g70224 g70228 g70229 g70238 g70278 g70281 g70288 g70312 g70327 g7033 g70343 g7043
g70465 g70527 g70541 g70543 g70545 g70547 g70573 g70584 g70628 g7066 g70660 g70675 g707 g7073 g7077 g70784 g7081 g70852 g70878 g70879 g70917 g70925 g70946 g70973 g70974
g71063 g71124 g71139 g71153 g71191 g71196 g71218 g71221 g71243 g71247 g71270 g71290 g71306 g71312 g71336 g71348 g71367 g71382 g71513 g71549 g7155 g71625 g71634 g71638 g71666
g71676 g7170 g71705 g71728 g71741 g71748 g71779 g71809 g71832 g71909 g71935 g71939 g71982 g71992 g71999 g72000 g72017 g72022 g72044 g72056 g72069 g72076 g72108 g72109 g72127
g7213 g72130 g72158 g72164 g72175 g72205 g72256 g7228 g72362 g72363 g72394 g72399 g72409 g72425 g72431 g72440 g72443 g72469 g72472 g72506 g7252 g72546 g72547 g72556 g72557
g72598 g72605 g72609 g72647 g72666 g72696 g72711 g72717 g72759 g72766 g72780 g72791 g72819 g7282 g72822 g72845 g72894 g7290 g72904 g72913 g72948 g72952 g72970 g72992 g73032
g73042 g73049 g73056 g73062 g73084 g7319 g73235 g73278 g73300 g73349 g73381 g73393 g73413 g73449 g73451 g73491 g73494 g73501 g73502 g73503 g73508 g73530 g73540 g73570 g73607
g73625 g73638 g73647 g73664 g73670 g73681 g73782 g73804 g7382 g73820 g73846 g73871 g73872 g73884 g73904 g73914 g73949 g73950 g73973 g73974 g74068 g74069 g74071 g74077 g74078
g74099 g74118 g7412 g7413 g74134 g74139 g7414 g74161 g74166 g74170 g7420 g74208 g7423 g74231 g74254 g74278 g74280 g74293 g74298 g74325 g74340 g74401 g74426 g74434 g74542
g74549 g74550 g74604 g74616 g74635 g74646 g74649 g74710 g74713 g74754 g74756 g74797 g7480 g74803 g74804 g74810 g74818 g74825 g74839 g74853 g74885 g7490 g74916 g74960 g74963
g75006 g75037 g75049 g75052 g7507 g75092 g75117 g75141 g7516 g75203 g75235 g75237 g75239 g75263 g75290 g75297 g75298 g75301 g75311 g75329 g7539 g75398 g75399 g75419 g75425
g75444 g7547 g75486 g75497 g7551 g75522 g75557 g75595 g75613 g75636 g75637 g75644 g75700 g75701 g75711 g75733 g75734 g75738 g7575 g75770 g75827 g75851 g75855 g75860 g75866
g75867 g75901 g75929 g75949 g75967 g75968 g75992 g76078 g76093 g76095 g76112 g76133 g76137 g7615 g76158 g76190 g76197 g76198 g76217 g76218 g76220 g76249 g76250 g76261 g76274
g76289 g76320 g76329 g76367 g7641 g76416 g76445 g76474 g76498 g76511 g76531 g76643 g76659 g76670 g76686 g76710 g76736 g76753 g76757 g76772 g76791 g76792 g76794 g76827 g76832
g76852 g76853 g76866 g76897 g76919 g76926 g76942 g76945 g76948 g76952 g76965 g76980 g76989 g76996 g77018 g77025 g77030 g77035 g77044 g77068 g77073 g77075 g77082 g77085 g77087
g77094 g77096 g77098 g77099 g77107 g77118 g77131 g77140 g77144 g77164 g77193 g77194 g77195 g77196 g77198 g77199 g77226 g77235 g77236 g77262 g77274 g77299 g77328 g77338 g77375
g77388 g77395 g77413 g77436 g77437 g77452 g77453 g77454 g77472 g77487 g77488 g77502 g77515 g77516 g77522 g77526 g77543 g77549 g77560 g77579 g77635 g77640 g77645 g77646 g77660
g77674 g77686 g77734 g77740 g77749 g77777 g77796 g77798 g778 g77835 g77844 g77855 g77856 g77966 g77984 g78015 g78016 g78020 g78027 g78063 g78076 g78077 g78081 g78089 g78092
g78107 g78121 g78135 g78173 g78183 g78192 g78204 g78211 g78221 g78226 g78243 g78267 g78268 g78269 g78281 g78283 g78285 g78338 g78344 g78350 g78351 g78353 g78363 g78366 g78367
g78377 g78386 g78412 g78414 g78459 g78468 g78477 g78484 g78489 g78508 g78514 g78520 g78526 g78533 g78560 g7857 g78582 g78583 g78616 g78617 g78623 g78631 g78632 g78638 g78651
g78675 g78683 g78733 g78738 g78756 g78771 g78772 g78773 g78774 g78784 g78793 g78826 g78844 g78845 g78849 g78866 g78867 g78916 g78927 g78934 g78936 g78971 g78978 g78979 g7898
g78982 g78993 g78994 g79010 g79016 g79021 g79028 g79029 g7903 g79060 g79075 g79076 g79077 g79078 g79085 g79089 g79091 g79102 g79107 g79113 g79124 g79130 g79139 g79152 g79169
g79171 g79183 g79197 g79199 g79200 g79218 g79234 g79236 g79245 g79248 g79262 g79263 g79280 g79320 g79323 g79354 g79364 g79399 g79411 g79455 g79506 g79555 g79568 g79571 g79588
g79625 g79631 g79633 g79650 g79664 g79668 g79676 g79680 g79703 g79710 g79714 g79733 g79737 g79747 g79748 g7975 g79764 g79788 g79793 g79795 g79805 g79808 g79822 g79824 g79844
g79845 g79860 g79866 g7987 g79876 g79877 g79878 g79922 g79939 g79946 g79950 g79976 g79997 g80003 g80005 g80015 g80016 g80020 g80031 g80040 g80061 g80073 g80078 g80080 g80081
g80088 g80090 g80093 g80095 g80108 g80110 g80124 g80128 g80132 g80133 g80142 g80153 g80160 g80166 g80169 g80185 g80192 g80193 g80204 g80224 g80225 g80232 g80234 g80241 g80242
g80247 g80260 g80263 g80264 g80267 g80268 g80269 g80272 g80282 g80284 g80286 g80336 g8041 g8050 g8061 g8063 g8091 g8106 g8172 g8178 g8198 g8209 g8218 g8272 g8303
g8306 g8409 g841 g8461 g8500 g8508 g8572 g8638 g8676 g8690 g8693 g8709 g8710 g8726 g8754 g8756 g8793 g8807 g8815 g8819 g882 g8851 g8903 g8926 g8989
g9069 g9095 g9136 g9174 g918 g9180 g9196 g9233 g9266 g9270 g9299 g9326 g9413 g9421 g9433 g9452 g9461 g9474 g9556 g9580 g9637 g9641 g9654 g9691 g9804
g9872 g99 g9910 g992 g9944 g9951 g996 g999 g9998 maker-scaffold00003-augustus-gene-3.12 maker-scaffold00003-snap-gene-2.39 maker-scaffold00003-snap-gene-2.41 maker-scaffold00004-augustus-gene-2.31 maker-scaffold00005-snap-gene-2.51 maker-scaffold00006-snap-gene-1.56 maker-scaffold00017-snap-gene-1.65 maker-scaffold00019-snap-gene-2.16 maker-scaffold00023-augustus-gene-1.28 maker-scaffold00024-augustus-gene-1.50 maker-scaffold00028-snap-gene-1.55 maker-scaffold00032-snap-gene-1.47 maker-scaffold00033-snap-gene-1.40 maker-scaffold00036-augustus-gene-1.33 maker-scaffold00041-snap-gene-0.46 maker-scaffold00042-snap-gene-0.41
maker-scaffold00043-augustus-gene-1.40 maker-scaffold00046-augustus-gene-1.28 maker-scaffold00050-augustus-gene-1.58 maker-scaffold00050-snap-gene-0.38 maker-scaffold00050-snap-gene-1.60 maker-scaffold00050-snap-gene-1.61 maker-scaffold00054-augustus-gene-1.45 maker-scaffold00055-augustus-gene-1.38 maker-scaffold00057-augustus-gene-1.53 maker-scaffold00058-snap-gene-1.33 maker-scaffold00059-augustus-gene-1.42 maker-scaffold00062-augustus-gene-0.20 maker-scaffold00066-augustus-gene-1.28 maker-scaffold00068-augustus-gene-1.31 maker-scaffold00074-augustus-gene-0.31 maker-scaffold00076-snap-gene-0.53 maker-scaffold00077-snap-gene-1.32 maker-scaffold00079-augustus-gene-0.30 maker-scaffold00083-augustus-gene-0.28 maker-scaffold00091-augustus-gene-0.40 maker-scaffold00096-snap-gene-1.48 maker-scaffold00097-augustus-gene-0.32 maker-scaffold00101-augustus-gene-1.36 maker-scaffold00105-augustus-gene-0.36 maker-scaffold00110-augustus-gene-1.43
maker-scaffold00110-augustus-gene-1.44 maker-scaffold00111-snap-gene-0.32 maker-scaffold00122-augustus-gene-1.33 maker-scaffold00124-snap-gene-0.34 maker-scaffold00128-augustus-gene-1.29 maker-scaffold00130-snap-gene-1.30 maker-scaffold00133-augustus-gene-1.20 maker-scaffold00135-augustus-gene-1.31 maker-scaffold00136-snap-gene-0.36 maker-scaffold00141-snap-gene-0.36 maker-scaffold00143-augustus-gene-1.24 maker-scaffold00149-snap-gene-0.43 maker-scaffold00152-snap-gene-0.23 maker-scaffold00163-augustus-gene-1.30 maker-scaffold00165-augustus-gene-0.23 maker-scaffold00166-snap-gene-1.46 maker-scaffold00172-augustus-gene-1.38 maker-scaffold00176-snap-gene-1.27 maker-scaffold00181-augustus-gene-0.32 maker-scaffold00186-snap-gene-0.41 maker-scaffold00195-augustus-gene-1.22 maker-scaffold00198-augustus-gene-1.25 maker-scaffold00198-snap-gene-1.27 maker-scaffold00202-augustus-gene-0.30 maker-scaffold00202-snap-gene-1.22
maker-scaffold00206-augustus-gene-0.45 maker-scaffold00207-snap-gene-0.26 maker-scaffold00209-snap-gene-1.34 maker-scaffold00213-snap-gene-0.38 maker-scaffold00213-snap-gene-0.44 maker-scaffold00213-snap-gene-0.45 maker-scaffold00215-augustus-gene-0.33 maker-scaffold00221-snap-gene-0.32 maker-scaffold00232-augustus-gene-0.39 maker-scaffold00232-augustus-gene-1.25 maker-scaffold00237-augustus-gene-0.28 maker-scaffold00237-snap-gene-0.41 maker-scaffold00238-snap-gene-0.42 maker-scaffold00239-augustus-gene-0.40 maker-scaffold00240-augustus-gene-1.25 maker-scaffold00244-augustus-gene-0.37 maker-scaffold00249-augustus-gene-0.31 maker-scaffold00251-augustus-gene-0.36 maker-scaffold00251-snap-gene-1.28 maker-scaffold00256-augustus-gene-0.32 maker-scaffold00258-augustus-gene-0.42 maker-scaffold00259-snap-gene-0.40 maker-scaffold00261-augustus-gene-0.29 maker-scaffold00263-augustus-gene-0.31 maker-scaffold00263-augustus-gene-1.26
